# Chromatin organisation > histone chaperone activities > FACT histone chaperone complex

Organism: Manihot esculenta
Source: MapMan bin assignment (MapMan store resource 540)

Chromatin organisation > histone chaperone activities > FACT histone chaperone complex > component SPT16 (3):
LOC110613696 LOC110621262 LOC110613438

Chromatin organisation > histone chaperone activities > FACT histone chaperone complex > component SSRP (2):
LOC110601170 LOC110602329

Identifier: 12.2.2
Parent bin: Chromatin organisation > histone chaperone activities
Child terms with annotated genes: Chromatin organisation > histone chaperone activities > FACT histone chaperone complex > component SPT16 (3); Chromatin organisation > histone chaperone activities > FACT histone chaperone complex > component SSRP (2)
